Purine biosynthesis in Lichenihabitans psoromatis PAMC 29148

Genome GCF_004323635.1 (Alphaproteobacteria); 17 of 20 orthologous groups present.

- PurF, Glutamine phosphoribosylpyrophosphate amidotransferase (COG0034; EC 2.4.2.14): EY713_RS18325 (WP_131117755.1, 502 aa)
- PurD, Phosphoribosylamine-glycine ligase (COG0151; EC 6.3.4.13): EY713_RS13830 (WP_131115738.1, 427 aa)
- PurN, Folate-dependent phosphoribosylglycinamide formyltransferase (COG0299; EC 2.1.2.2): EY713_RS17105 (WP_131119875.1, 213 aa)
- PurU, Formyltetrahydrofolate hydrolase (COG0788; EC 3.5.1.10): EY713_RS19715 (WP_131118413.1, 284 aa), EY713_RS21845 (WP_131120311.1, 288 aa)
- PurL1, Phosphoribosylformylglycinamidine (FGAM) synthase, synthetase domain (COG0046; EC 6.3.5.3): EY713_RS20380 (WP_131118646.1, 738 aa)
- PurL2, Phosphoribosylformylglycinamidine (FGAM) synthase, glutamine amidotransferase domain (COG0047; EC 6.3.5.3): EY713_RS11700 (WP_131115031.1, 227 aa)
- PurS, Phosphoribosylformylglycinamidine (FGAM) synthase, PurS subunit (COG1828; EC 6.3.5.3): EY713_RS11695 (WP_131115030.1, 84 aa)
- PurM, Phosphoribosylaminoimidazole (AIR) synthetase (COG0150; EC 6.3.3.1): EY713_RS17100 (WP_131117117.1, 355 aa)
- PurK, Phosphoribosylaminoimidazole carboxylase (NCAIR synthetase) (COG0026; EC 6.3.4.18): EY713_RS20020 (WP_245573038.1, 343 aa)
- PurE, Phosphoribosylcarboxyaminoimidazole (NCAIR) mutase (COG0041; EC 5.4.99.18): EY713_RS20025 (WP_131120004.1, 164 aa)
- PurC, Phosphoribosylaminoimidazole-succinocarboxamide (SAICAR) synthase (COG0152; EC 6.3.2.6): EY713_RS04480 (WP_131113751.1, 264 aa)
- PurB, Adenylosuccinate lyase (COG0015; EC 4.3.2.2): EY713_RS12775 (WP_131115390.1, 435 aa)
- PurH, Phosphoribosylaminoimidazolecarboxamide formyltransferase (AICAR transformylase) (COG0138; EC 2.1.2.3): EY713_RS09710 (WP_131114608.1, 529 aa)
- PurA, Adenylosuccinate synthase (COG0104; EC 6.3.4.4): EY713_RS19320 (WP_131118260.1, 431 aa)
- GuaB, IMP dehydrogenase/GMP reductase (COG0516; EC 1.1.1.205): EY713_RS18410 (WP_131117796.1, 496 aa)
- GuaA1, GMP synthase, glutamine amidotransferase domain (COG0518; EC 6.3.5.2): EY713_RS01625 (WP_245504384.1, 257 aa), EY713_RS16530 (WP_131116850.1, 539 aa)
- GuaA2, GMP synthase, PP-ATPase domain/subunit (COG0519; EC 6.3.5.2): EY713_RS16530 (WP_131116850.1, 539 aa)
Not found in this genome: PurT (COG0027), PurP (COG1759), PurO (COG3363)
